Acetoin degradation in Brevibacillus fortis

Class: Ketone degradation. Proteins placed by automatic annotation (unreviewed entries).

Other members. Genes: C7R93_07420 (A0A2P7VFG2)
